CSMD1
Organism: Homo sapiens
Evidence: text mining, prediction, high-throughput screens or automatic expansion of pathway diagrams; not curated as such by hand
Identifier: Q96PZ7
Protein name: CUB and sushi domain-containing protein 1

Text-mined or predicted regulation:
PRDM14 (PR domain zinc finger protein 14) regulates transcription of CSMD1 [PAZAR, DoRothEA confidence D; PMID 20953172]
Transcription factors without a cited paper, each regulates transcription of CSMD1: AHR, ARNT, ASCL1, CBX2, CLOCK, EOMES, FOXA2, GATA2, GTF2B, HIF1A, MAFB, MAFF, MAFG, MAFK, MEIS1, NANOG, NME2, ONECUT1, PAX8, PDX1, POU2F2, POU4F2, POU5F1, SIX2, SOX11, TAL1, TEAD2, XBP1, ZNF143, ZNF274 [ReMap, DoRothEA confidence D]; CEBPA, EGR1, ETS1, FOS, FOXA1, HNF4A, STAT1 [PAZAR, DoRothEA confidence D]; CTCF, MITF, SOX2, TP53 [PAZAR, ReMap, DoRothEA confidence B]; LEF1 [HOCOMOCO, JASPAR, ReMap, DoRothEA confidence C]